Organism: Setaria italica
Source: MapMan bin assignment (PLAZA 5.0)

Dehydrogenase component P-protein (1):
Seita.5G291800

Aminomethyltransferase component T-protein (1):
Seita.7G243300

Dihydrolipoyl dehydrogenase component L-protein (2):
Seita.5G156300, Seita.7G270500

Lipoamide-containing component H-protein (4):
Seita.3G033500, Seita.7G280500, Seita.6G118700, Seita.1G072700

MapMan bin: Photosynthesis > photorespiration > glycine decarboxylase complex
Identifier: 1.3.4
Parent bin: Photosynthesis > photorespiration
Child terms with annotated genes: Photosynthesis > photorespiration > glycine decarboxylase complex > glycine dehydrogenase component P-protein (1); Photosynthesis > photorespiration > glycine decarboxylase complex > aminomethyltransferase component T-protein (1); Photosynthesis > photorespiration > glycine decarboxylase complex > dihydrolipoyl dehydrogenase component L-protein (2); Photosynthesis > photorespiration > glycine decarboxylase complex > lipoamide-containing component H-protein (4)
